# DNA replication - Dendroctonus ponderosae (mountain pine beetle)
KEGG pathway dpa03030
Organism: Dendroctonus ponderosae (mountain pine beetle) (Eukaryotes > Animals > Insects > Coleoptera)
Derived from the reference map by orthology, which does not show that the pathway is active here.
Class: Genetic Information Processing > Replication and repair

## Genes
  mtSSB (109533939): single-stranded DNA-binding protein, mitochondrial [K03111]
  109541760: ribonuclease H1 isoform X1 [K03469; EC 3.1.26.4]
  RpA-70 (109535559): replication protein [K07466]
  PCNA (109534066): proliferating cell nuclear antigen [K04802]
  Dna2 (109540391): DNA replication ATP-dependent helicase/nuclease DNA2 [K10742; EC 5.6.2.3, 3.1.-.-]
  Fen1 (109542723): flap endonuclease 1 [K04799; EC 3.1.-.-]
  DNAlig1 (109541725): DNA ligase 1 isoform X1 [K10747; EC 6.5.1.1, 6.5.1.6, 6.5.1.7]
  DNApol-alpha180 (109534725): DNA polymerase alpha catalytic subunit [K02320; EC 2.7.7.7]
  DNApol-alpha73 (109546900): DNA polymerase alpha subunit [K02321]
  DNApol-alpha50 (109533371): DNA primase small subunit [K02684; EC 2.7.7.102]
  Prim2 (109542883): DNA primase large subunit [K02685]
  PolD1 (109545911): DNA polymerase delta catalytic subunit [K02327; EC 2.7.7.7]
  PolD2 (109544688): DNA polymerase delta subunit 2 [K02328]
  109536767: nucleolin isoform X1 [K03504]
  DNApol-epsilon255 (109536243): DNA polymerase epsilon catalytic subunit 1 [K02324; EC 2.7.7.7]
  DNApol-epsilon58 (109544155): DNA polymerase epsilon subunit 2 [K02325; EC 2.7.7.7]
  Chrac-14 (109539433): DNA polymerase epsilon subunit 3 [K02326; EC 2.7.7.7]
  PolE4 (109539603): DNA polymerase epsilon subunit 4 [K03506; EC 2.7.7.7]
  Mcm2 (109538503): DNA replication licensing factor Mcm2 [K02540; EC 5.6.2.3]
  Mcm3 (109536359): DNA replication licensing factor Mcm3 isoform X1 [K02541; EC 5.6.2.3]
  dpa (109534123): DNA replication licensing factor MCM4 [K02212; EC 5.6.2.3]
  Mcm5 (109544192): DNA replication licensing factor Mcm5 [K02209; EC 5.6.2.3]
  Mcm6 (109540033): DNA replication licensing factor Mcm6 [K02542; EC 5.6.2.3]
  Mcm7 (109538442): DNA replication licensing factor Mcm7 [K02210; EC 5.6.2.3]
  RPA2 (109536262): replication protein [K10739]
  109542495: replication protein [K10740]
  Gnf1 (109539968): replication factor [K10754]
